Transport, Outer Membrane in Pelagirhabdus alkalitolerans S5
Subsystem of EMBL GEMs Pelagirhabdus alkalitolerans S5, a genome-scale metabolic model of Pelagirhabdus alkalitolerans S5. It holds 7 reactions and 1 gene.
The model file names no subsystems; reactions are grouped by the subsystem or pathway that their identifiers have in BiGG, VMH, KEGG or MetaCyc, so a group may be only a fragment of its pathway.

1. 3-methylbutanoic acid transport via diffusion (extracellular to periplasm) (3MBtex)
   3-Methylbutanoic acid [extracellular space] ⇌ 3-Methylbutanoic acid [periplasm]
   Genes: WP_090793876.1

2. Arsenate transporter (extracellular to periplasm) (ASO4tex)
   Arsenate [extracellular space] ⇌ Arsenate [periplasm]
   Genes: WP_090793876.1

3. Fe-enterobactin transport via ton system (extracellular) (FEENTERtonex)
   Fe-enterobactin [extracellular space] + H+ [periplasm] → H+ [cytosol] + Fe-enterobactin [periplasm]

4. Guanine transport via diffusion (extracellular to periplasm) (GUAtex)
   Guanine [extracellular space] ⇌ Guanine [periplasm]
   Genes: WP_090793876.1

5. 4-hydroxyphenylacetate transport via diffusion (extracellular to periplasm) (HPAtex)
   4-Hydroxyphenylacetate [extracellular space] ⇌ 4-Hydroxyphenylacetate [periplasm]

6. Salmochelin S4 Fe III transport via ton system extracellular (SALCHS4FEtonex)
   H+ [periplasm] + Salmochelin-S4-Fe-III [extracellular space] → H+ [cytosol] + Salmochelin-S4-Fe-III [periplasm]

7. Toluene  outer membrane porin transport (TOLtex)
   Toluene [extracellular space] ⇌ Toluene [periplasm]
   Genes: WP_090793876.1